S-adenosyl-L-methionine biosynthesis in Petropleomorpha daqingensis

Class: Amino-acid biosynthesis. Proteins placed by automatic annotation (unreviewed entries).

Sub-pathway: S-adenosyl-L-methionine from L-methionine
Step 1 of 1: methionine adenosyltransferase (EC 2.5.1.6). Genes: metK (GGQ55_004171, A0A853CPN5)
  L-methionine + ATP + H2O = S-adenosyl-L-methionine + phosphate + diphosphate [RHEA:21080]
